Lipopolysaccharide biosynthesis in Saccharicrinis carchari

Class: Bacterial outer membrane biogenesis. Proteins placed by automatic annotation (unreviewed entries).

Member: 3-deoxy-8-phosphooctulonate synthase (EC 2.5.1.55). Genes: SAMN06265379_105142 (A0A521DFK2)
  D-arabinose 5-phosphate + phosphoenolpyruvate + H2O = 3-deoxy-alpha-D-manno-2-octulosonate-8-phosphate + phosphate [RHEA:14053]
